A KEGG organism pathway
Organism: Lysobacter helvus (Prokaryotes > Bacteria > other Gammaproteobacteria > Lysobacter)
Genes are placed on KEGG's reference pathway by orthology. The organism may not use every step.

## Reactions
* L-Selenocysteine => L-Alanine + Hydrogen selenide. L-Selenocysteine + Reduced acceptor <=> Hydrogen selenide + L-Alanine + Acceptor (R03599, EC 4.4.1.16). Catalysed by cysteine desulfurase / selenocysteine lyase: nifS (LYSHEL_18860).
* Selenate => Adenylyl selenate. ATP + Selenate <=> Diphosphate + Adenylyl selenate (R04929, EC 2.7.7.4). Catalysed by bifunctional enzyme CysN/CysC: nodQ (LYSHEL_18760); sulfate adenylyltransferase subunit 2: cysD (LYSHEL_18750).
* Se-Methyl-L-selenocysteine => Methaneselenol. Se-Methyl-L-selenocysteine + H2O <=> Pyruvate + Ammonia + Methaneselenol (R09366, EC 4.4.1.1). Catalysed by cystathionine gamma-lyase: metB_1 (LYSHEL_08840).
* L-Selenocysteine => L-Selenocystathionine. O-Phosphorylhomoserine + L-Selenocysteine <=> L-Selenocystathionine + Orthophosphate (R04944, EC 2.5.1.48). Catalysed by cystathionine gamma-synthase: metB_2 (LYSHEL_18240).
* Selenohomocysteine => L-Selenomethionine. Selenohomocysteine + 5-Methyltetrahydropteroyltri-L-glutamate <=> L-Selenomethionine + Tetrahydropteroyltri-L-glutamate (R09365, EC 2.1.1.13). Catalysed by 5-methyltetrahydrofolate--homocysteine methyltransferase: metH2 (LYSHEL_30240), metH1 (LYSHEL_30230).
* L-Selenomethionine => Methaneselenol. L-Selenomethionine + H2O <=> Methaneselenol + Ammonia + 2-Oxobutanoate (R04770, EC 4.4.1.1). Catalysed by cystathionine gamma-lyase: metB_1.
* L-Selenomethionine => Selenomethionyl-tRNA(Met). ATP + L-Selenomethionine + tRNA(Met) <=> AMP + Diphosphate + Selenomethionyl-tRNA(Met) (R04773, EC 6.1.1.10). Catalysed by methionyl-tRNA synthetase: metG (LYSHEL_24000).
* L-Selenocysteine => L-Selenocystathionine. O-Succinyl-L-homoserine + L-Selenocysteine <=> L-Selenocystathionine + Succinate (R04946, EC 2.5.1.48). Catalysed by cystathionine gamma-synthase: metB_2.
* Selenite => Hydrogen selenide. Hydrogen selenide + 3 NADP+ + 3 H2O <=> Selenite + 3 NADPH + 5 H+ (R03596, EC 1.8.1.9). Catalysed by thioredoxin reductase (NADPH): LYSHEL_13000, trxB (LYSHEL_28600).
* Methylselenic acid => Methaneselenol. 2 NADPH + 2 H+ + Methylselenic acid <=> 2 NADP+ + 2 H2O + Methaneselenol (R09372, EC 1.8.1.9). Catalysed by thioredoxin reductase (NADPH): LYSHEL_13000, trxB.

This pathway is Selenocompound metabolism - Lysobacter helvus.
KEGG pathway lhx00450
Class: Metabolism > Metabolism of other amino acids
